Pathway: Starch and sucrose metabolism - Corynebacterium suedekumii
KEGG pathway csue00500
Organism: Corynebacterium suedekumii (Prokaryotes > Bacteria > Actinomycetota > Corynebacterium)
Derived from the reference map by orthology, which does not show that the pathway is active here.
Only part of this genome's gene assignments is listed here.
Class: Metabolism > Carbohydrate metabolism

Trehalose biosynthesis, D-glucose-1P => trehalose (module M00565, partly present):
Step 1: D-Glucose 1-phosphate => ADP-glucose. ATP + D-Glucose 1-phosphate <=> Diphosphate + ADP-glucose (R00948, EC 2.7.7.27). Catalysed by glucose-1-phosphate adenylyltransferase: QP029_02670.
Step 2: ADP-glucose => Amylose. Reaction R02421.
Step 3: Amylose <=> Starch (R02110, EC 2.4.1.18). Catalysed by 1,4-alpha-glucan branching enzyme: glgB (QP029_09810).
Step 4: Starch => Maltodextrin. Starch + n H2O <=> (n+1) Maltodextrin (R11261, EC 3.2.1.68). Catalysed by isoamylase: glgX (QP029_12900).
Step 5: Maltodextrin <=> 1-alpha-D-[(1->4)-alpha-D-Glucosyl](n-1)-alpha-D-glucopyranoside (R01824, EC 5.4.99.15). Catalysed by (1->4)-alpha-D-glucan 1-alpha-D-glucosylmutase: treY (QP029_12920).
Step 6: 1-alpha-D-[(1->4)-alpha-D-Glucosyl](n-1)-alpha-D-glucopyranoside => alpha,alpha-Trehalose. 1-alpha-D-[(1->4)-alpha-D-Glucosyl](n-1)-alpha-D-glucopyranoside + H2O <=> alpha,alpha-Trehalose + Maltodextrin (R11256, EC 3.2.1.141). Catalysed by maltooligosyltrehalose trehalohydrolase: treZ (QP029_12955).

Further reactions:
- Starch => D-Glucose 1-phosphate. Starch + Orthophosphate <=> Amylose + D-Glucose 1-phosphate (R02111, EC 2.4.1.1). Catalysed by 4-alpha-glucanotransferase: malQ (QP029_13995).
- D-Glucose 1-phosphate <=> D-Glucose 6-phosphate (R08639, EC 5.4.2.2). Catalysed by phosphoglucomutase: pgm (QP029_01245).
- D-Glucose => D-Glucose 6-phosphate. ATP + D-Glucose <=> ADP + D-Glucose 6-phosphate (R00299, EC 2.7.1.2). Catalysed by glucokinase: QP029_01920, QP029_13200.
- D-Glucose 6-phosphate <=> D-Fructose 6-phosphate (R00771, EC 5.3.1.9). Catalysed by glucose-6-phosphate isomerase: pgi (QP029_07660).
- UDP-glucose + D-Glucose 6-phosphate => alpha,alpha'-Trehalose 6-phosphate. UDP-glucose + alpha-D-Glucose 6-phosphate <=> UDP + alpha,alpha'-Trehalose 6-phosphate (R02737, EC 2.4.1.15). Catalysed by trehalose 6-phosphate synthase: QP029_01625.
- D-Glucose 1-phosphate + ADP-glucose => alpha-Maltose 1-phosphate. ADP-glucose + D-Glucose 1-phosphate <=> ADP + alpha-Maltose 1-phosphate (R11530, EC 2.4.1.342). Catalysed by alpha-maltose-1-phosphate synthase: glgA (QP029_09235).
- alpha-Maltose 1-phosphate => Amylose. alpha-Maltose 1-phosphate + Amylose(n) <=> Orthophosphate + Amylose(n+2) (R09994, EC 2.4.99.16). Catalysed by starch synthase (maltosyl-transferring): QP029_09815.
- Cellobiose => D-Glucose. Cellobiose + H2O <=> 2 D-Glucose (R00306, EC 3.2.1.21). Catalysed by beta-glucosidase: QP029_05205.
- Cellodextrin => Cellobiose + D-Glucose. Cellodextrin + (n-2) H2O <=> (n-2) D-Glucose + Cellobiose (R02887, EC 3.2.1.21). Catalysed by beta-glucosidase: QP029_05205.
- Starch <=> Dextrin + Maltose (R02112, EC 3.2.1.1). Catalysed by maltose alpha-D-glucosyltransferase / alpha-amylase: treS (QP029_14055).
- Maltose <=> alpha,alpha-Trehalose (R01557, EC 5.4.99.16). Catalysed by maltose alpha-D-glucosyltransferase / alpha-amylase: treS.
- Maltose => D-Glucose + Amylose. Amylose + n D-Glucose <=> n Maltose (R05196, EC 2.4.1.25). Catalysed by 4-alpha-glucanotransferase: malQ.
- Maltodextrin => Maltose. Maltodextrin + H2O <=> Maltose (R11262, EC 3.2.1.1). Catalysed by maltose alpha-D-glucosyltransferase / alpha-amylase: treS.
- Sucrose => D-Glucose + D-Fructose. Sucrose + H2O <=> D-Fructose + D-Glucose (R00801, EC 3.2.1.26). Catalysed by beta-fructofuranosidase: QP029_09230.
- Sucrose 6-phosphate => D-Fructose + D-Glucose 6-phosphate. Sucrose 6-phosphate + H2O <=> D-Fructose + D-Glucose 6-phosphate (R03921, EC 3.2.1.26). Catalysed by beta-fructofuranosidase: QP029_09230.
- beta-D-Glucoside => D-Glucose. beta-D-Glucoside + H2O <=> D-Glucose + ROH (R03527, EC 3.2.1.21). Catalysed by beta-glucosidase: QP029_05205.
